Organism: Algoriphagus halophilus. Proteins placed by automatic annotation (unreviewed entries).

Sub-pathway: N-formimidoyl-L-glutamate from L-histidine
Step 1 of 3: histidine ammonia-lyase (EC 4.3.1.3). Genes: SAMN05444394_0731 (A0A1N6DD06)
  L-histidine = trans-urocanate + NH4(+) [RHEA:21232]
Step 2 of 3: urocanate hydratase (EC 4.2.1.49). Genes: SAMN05444394_0729 (A0A1N6DCZ0)
  4-imidazolone-5-propanoate = trans-urocanate + H2O [RHEA:13101]

Sub-pathway: L-glutamate from N-formimidoyl-L-glutamate (hydrolase route)
Step 1 of 1: formimidoylglutamase (EC 3.5.3.8). Genes: hutG (SAMN05444394_0728, A0A1N6DDD7)
  N-formimidoyl-L-glutamate + H2O = formamide + L-glutamate [RHEA:22492]

Pathway: L-histidine degradation into L-glutamate (amino-acid degradation) in Algoriphagus halophilus.
